Biotin biosynthesis in Candidatus Electrothrix aarhusensis

Class: Cofactor biosynthesis. Proteins placed by automatic annotation (unreviewed entries).

Sub-pathway: 7,8-diaminononanoate from 8-amino-7-oxononanoate (SAM route)
Step 1 of 1: adenosylmethionine--8-amino-7-oxononanoate transaminase (EC 2.6.1.62). Genes: bioA (H206_00629, A0A444IY48)
  (8S)-8-amino-7-oxononanoate + S-adenosyl-L-methionine = S-adenosyl-4-methylsulfanyl-2-oxobutanoate + (7R,8S)-7,8-diammoniononanoate [RHEA:16861]

Sub-pathway: biotin from 7,8-diaminononanoate
Step 1 of 2: dethiobiotin synthase (EC 6.3.3.3). Genes: bioD (H206_03370, A0A3S3QZL6)
  (7R,8S)-7,8-diammoniononanoate + CO2 + ATP = (4R,5S)-dethiobiotin + ADP + phosphate + 3 H(+) [RHEA:15805]
  (7R,8S)-8-amino-7-(carboxyamino)nonanoate + ATP = (4R,5S)-dethiobiotin + ADP + phosphate + H(+) [RHEA:63684]
Step 2 of 2: biotin synthase (EC 2.8.1.6). Genes: bioB (H206_00667, A0A3S3QIW3)
  (4R,5S)-dethiobiotin + (sulfur carrier)-SH + 2 reduced [2Fe-2S]-[ferredoxin] + 2 S-adenosyl-L-methionine = (sulfur carrier)-H + biotin + 2 5'-deoxyadenosine + 2 L-methionine + 2 oxidized [2Fe-2S]-[ferredoxin] [RHEA:22060]

Not placed at a step:
Member: malonyl-[acyl-carrier protein] O-methyltransferase (EC 2.1.1.197). Genes: bioC (H206_02248, A0A3S3R7E2)
  malonyl-[ACP] + S-adenosyl-L-methionine = malonyl-[ACP] methyl ester + S-adenosyl-L-homocysteine [RHEA:17105]
